S-methyl-5-thio-α-D-ribose 1-phosphate degradation I

Organism: Citrus sinensis
Source: SweetorangeCyc enzyme list, placed on PMN pathways by enzyme name (computationally predicted pathway/genome database)

Reactions in order:
1. S-methyl-5-thio-α-D-ribose 1-phosphate => 5-(methylsulfanyl)-ribulose 1-phosphate (EC 5.3.1.23; 5.3.1.23-RXN)
   enzyme: 5-methylthioribose-1-phosphate isomerase, encoded by ORANGE1.1G017293M.G
2. 5-(methylsulfanyl)-ribulose 1-phosphate => 5-(methylsulfanyl)-2,3-dioxopentyl 1-phosphate + H2O (EC 4.2.1.109; R145-RXN)
   enzyme: methylthioribulose-1-phosphate dehydratase, encoded by ORANGE1.1G009774M.G, ORANGE1.1G039859M.G
3. 5-(methylsulfanyl)-2,3-dioxopentyl 1-phosphate => H+ + 2-hydroxy-5-(methylsulfanyl)-3-oxopent-1-enyl 1-phosphate (EC 5.3.2.5; R82-RXN)
   enzyme: 2,3-diketo-5-methylthio-1-phosphopentane enolase, encoded by ORANGE1.1G009774M.G
4. 2-hydroxy-5-(methylsulfanyl)-3-oxopent-1-enyl 1-phosphate + H2O => 1,2-dihydroxy-5-(methylsulfanyl)pent-1-en-3-one + phosphate (EC 3.1.3.87; R83-RXN)
   enzyme: 2-hydroxy-3-keto-5-methylthiopentenyl-1- phosphate phosphatase, encoded by ORANGE1.1G009774M.G
5. 1,2-dihydroxy-5-(methylsulfanyl)pent-1-en-3-one + dioxygen => H+ + 4-(methylsulfanyl)-2-oxobutanoate + formate (EC 1.13.11.54; R147-RXN)
   enzyme: 1,2-dihydroxy-5-(methylthio)pent-1-en-3-one:oxygen oxidoreductase (formate-forming), encoded by ORANGE1.1G027870M.G, ORANGE1.1G025302M.G
6. 2-oxoglutaramate + L-methionine <=> L-glutamine + 4-(methylsulfanyl)-2-oxobutanoate (EC 2.6.1; RXN-15650)
   enzyme: 2-oxo-4-methylthiobutanoate-glutamine aminotransferase, encoded by ORANGE1.1G013883M.G
7. 2-oxoglutaramate + H2O => 2-oxoglutarate + ammonium (EC 3.5.1.3, 3.5.1.111; RXN-13072)
   no enzyme is linked to this step in the database

Genes (6): ORANGE1.1G017293M.G, ORANGE1.1G009774M.G, ORANGE1.1G039859M.G, ORANGE1.1G027870M.G, ORANGE1.1G025302M.G, ORANGE1.1G013883M.G

Identifier: PWY-4361
Pathway class: S-methyl-5-thio-α-D-ribose 1-phosphate Degradation
Part of: L-methionine salvage cycle II (plants)
Linked pathways: S-methyl-5-thio-α-D-ribose 1-phosphate -> S-methyl-5'-thioadenosine degradation II; L-methionine -> S-adenosyl-L-methionine biosynthesis

Summary (from the reference record of this pathway):
General Background Polyamines, organic molecules with multiple amino groups, are critical for proper regulation of the cell cycle, and are synthesized in large amounts in rapidly growing cells. During polyamine synthesis L-methionine is consumed through the utilization of S-adenosyl-L-methionine (SAM), in a reaction that releases S-methyl-5'-thioadenosine (MTA) (see the pathway spermidine biosynthesis I for an example). MTA is a strong inhibitor of polyamine biosynthesis and transmethylation reactions, and its concentration is tightly regulated. This control is achieved through the methionine salvage I (bacteria and plants) pathway, where MTA is recycled through a series of reactions that convert its 5-methylthio-D-ribose moiety to L-methionine. About This Pathway The methionine salvage pathway is found in a wide variety of organisms, including bacteria, protozoa, plants and mammals. It has been partially characterized for a number of organisms, including rat [PMID 7852397, 7068632, 7007366], plants, yeast [PMID 3906034], bacteria and protozal parasites [PMID 8585735, 11443076]. The best characterized pathway is from the Gram-negative bacterium Klebsiella pneumoniae [PMID 8694776, 11371200, 9880484, 7852397, 8227039]. However, the initial steps of the methionine salvage pathway, between S-methyl-5'-thioadenosine (MTA) and 5-methylthioribulose-1-phosphate (MTRP), are different between microorganisms (such as the bacteria Klebsiella pneumoniae [PMID 8694776] and Bacillus subtilis [PMID 12022921]), protozoa (such as Giardia intestinalis and Plasmodium falciparum [PMID 2854458]) and mammalian cells. This pathway shows the methionine salvage pathway utilized by most bacteria. In all cases, MTRP is subsequently recycled to L-methionine by the same route. This metabolic differences in the first step of the pathway are being exploited for developing new drugs targeted against pathogenic microorganisms that utilize the MTA nucleosidase-MTR kinase pathway [PMID 2854458, 2153115, 1929327]. MTRP is coverted to 5-(methylthio)-2,3-dioxopentyl phosphate by the extraction of a water molecule, and the later is converted to 1,2-dihydroxy-5-(methylthio)pent-1-en-3-one by the enzyme 2,3-diketo-5-methylthiopentyl-1-phosphate enolase, which at least in some strains, such as Bacillus subtilis, is a member of the RubisCO protein family [PMID 17352497]. 1,2-dihydroxy-5-(methylthio)pent-1-en-3-one can be oxidized to 2-oxo-4-methylthiobutanoate (KMTB) non-enzymatically in the presence of air [PMID 7852397]. However, in the cell this reaction is catalyzed by the enzyme acireductone dioxygenase [Ni(II)-requiring] [PMID 11371200, 9880484]. It is yet unknown whether the non-enzymatic reaction occurs in vivo [PMID 7852397]. 1,2-dihydroxy-5-(methylthio)pent-1-en-3-one can also be oxidized to formate and 3-S-methylmercaptopropionate, which is a shunt of the methionine salvage pathway (see methylthiopropionate biosynthesis) [PMID 11371200, 9880484, 7852397]. Interestingly, the two reactions are catalyzed by enzymes that share a common polypeptide sequence and differ only in the metal ion present. The Fe-ARD enzyme catalyzes the conversion to 2-oxo-4-methylthiobutanoate, while the Ni-ARD enzyme produces 3-S-methylmercaptopropionate [PMID 12022880]. The purpose of this off-pathway reaction is yet unknown; it may, however, provide a mechanism for regulating L-methionine levels in vivo [PMID 11371200]. This Pathway in Plants: In plants, this methionine recycling pathway is known as the MTA or Yang Cycle. While studying the production of ethylene in apple fruit tissue, Baur and Yang noted that, although methionine was in quantities sufficient for the production of ethylene only for a few hours, ethylene was being produced for months. Since no volatile sulfur was detected, it was postulated that it was recycled to replenish the methionine pool. It was later shown that the methylthio group of MTA was recycled to methionine via 5'-methylthioribose (MTR) and 5'-methylthioribose-1-phosphate (MTR-1-P). It was initially thought that this methylthio group was transferred to a four carbon acceptor molecule such as homoserine to regenerate methionine. Later studies however showed that in plants, like in yeast cells, rat liver and bacterial extracts, the ribose moiety of MTA was also incorporated into the 2-aminobutyrate moiety of methionine. In animals, MTA is also recycled to methionine but not through the production of MTR. Instead, MTA is phosphorolytically cleaved by MTA phosphorylase (EC 2.4.2.28) to yield MTR-1-P. Although the participation of α-keto-γ-methylthiobutyric acid (KMB) as an intermediate in the Yang Cycle has been demonstrated in avocado extracts, little is known of the exact nature of the intermediates involved in the rest of the cycle. Key Notes on the plant Enzymes: Few enzymes have been characterized in plants for this pathway, and even fewer have been characterized with nucleic and/or protein sequences. The section of the pathway from SAM to MTR is fairly well characterized with enzymes purified from several species: methionine-adenosyltransferases (SAM), ACC synthases, MTA nucleosidases and MTR kinases. The latter part of the pathway, leading to the formation of KMB, has proven elusive. The conversion of KMB to methionine appears to occur rapidly as KMB does not seem to accumulate in plants. Recently, an enzyme from rice catalyzing the Fe2+-acireductone dioxygenase step (EC 1.13.11.54) has been isolated. This enzyme appears to have a preference for Fe2+ rather than Ni2+ suggesting the enzyme might be involved mostly in the methionine salvage I (bacteria and plants) rather than the shunt pathway producing the cytotoxic compound 3-S-methylthiopropionate (methylthiopropionate biosynthesis) [PMID 16297065]. Review: [PMID 19946895]
